Organism: Protaetiibacter larvae. Proteins placed by automatic annotation (unreviewed entries).

Sub-pathway: 5-phospho-alpha-D-ribose 1-diphosphate from D-ribose 5-phosphate (route I)
Step 1 of 1: ribose-phosphate diphosphokinase (EC 2.7.6.1). Genes: prs (FLP23_05585, A0A5C1Y9E4)
  D-ribose 5-phosphate + ATP = 5-phospho-alpha-D-ribose 1-diphosphate + AMP + H(+) [RHEA:15609]

Pathway: 5-phospho-alpha-D-ribose 1-diphosphate biosynthesis (metabolic intermediate biosynthesis) in Protaetiibacter larvae.
